Organism: Prasinoderma coloniale
Source: MapMan bin assignment (PLAZA 5.0)

Genes assigned to this bin (1):
- PRCOL_00004189

MapMan bin: Secondary metabolism > terpenoids > isoprenyl diphosphate biosynthesis > farnesyl diphosphate synthase
Identifier: 9.1.3.2
Parent bin: Secondary metabolism > terpenoids > isoprenyl diphosphate biosynthesis
